Organism: Lotus japonicus
Source: PlantRegMap (part 1 of 4)
Method: promoter scan with the factor's binding motif, no further support

Genes with the motif in their promoter (6842):
Lj6g3v1691320, Lj4g3v0189850, Lj5g3v0706640, Lj6g3v1093340, Lj1g3v0094980, Lj0g3v0247949, Lj6g3v2192220, Lj5g3v0529290, Lj0g3v0161229, Lj4g3v2140000, Lj2g3v2124890, Lj0g3v0093999, Lj0g3v0061629, Lj6g3v0728950, Lj5g3v0706470, Lj2g3v3106140, Lj1g3v4578650, Lj2g3v1338860, Lj3g3v3451370, Lj4g3v1152970, Lj4g3v2295730, Lj0g3v0199539, Lj2g3v2560010, Lj2g3v0604210, Lj4g3v1333350,
Lj0g3v0136609, Lj0g3v0236599, Lj3g3v1473580, Lj2g3v2002500, Lj1g3v4794020, Lj1g3v0589800, Lj2g3v1647680, Lj4g3v0095140, Lj4g3v0340840, Lj0g3v0227589, Lj2g3v0609600, Lj1g3v2140840, Lj4g3v2819960, Lj6g3v1934000, Lj5g3v1117190, Lj0g3v0194419, Lj5g3v0616000, Lj0g3v0082199, Lj1g3v3902740, Lj0g3v0069759, Lj1g3v3529530, Lj3g3v2848750, Lj4g3v0073500, Lj0g3v0259729, Lj3g3v0290340,
Lj6g3v1513780, Lj0g3v0213589, Lj3g3v2735080, Lj1g3v2471310, Lj3g3v3513790, Lj0g3v0164559, Lj2g3v0462740, Lj2g3v0776810, Lj2g3v0276560, Lj0g3v0118619, Lj3g3v2768230, Lj0g3v0119029, Lj1g3v3557140, Lj0g3v0114659, Lj4g3v0586790, Lj3g3v2027420, Lj1g3v2883870, Lj0g3v0174349, Lj6g3v1443350, Lj1g3v1815530, Lj0g3v0087069, Lj0g3v0129939, Lj5g3v0659610, Lj4g3v2265220, Lj6g3v1357540,
Lj4g3v1635210, Lj0g3v0156579, Lj0g3v0058879, Lj1g3v2559470, Lj1g3v3904430, Lj1g3v5058310, Lj2g3v1468000, Lj0g3v0073109, Lj3g3v1378260, Lj0g3v0072649, Lj2g3v1693150, Lj0g3v0158759, Lj6g3v0000060, Lj0g3v0203519, Lj0g3v0101559, Lj0g3v0014069, Lj2g3v2974850, Lj1g3v0112810, Lj5g3v0670420, Lj1g3v2534930, Lj3g3v0755370, Lj1g3v0037740, Lj3g3v3638950, Lj0g3v0192639, Lj4g3v2119290,
Lj5g3v1463400, Lj1g3v3023570, Lj4g3v2951130, Lj4g3v2826850, Lj3g3v0754950, Lj2g3v1277560, Lj1g3v0839130, Lj0g3v0133559, Lj2g3v0345100, Lj3g3v0766000, Lj5g3v1047140, Lj0g3v0222399, Lj1g3v0725860, Lj0g3v0026779, Lj4g3v2120590, Lj2g3v0039110, Lj1g3v4764640, Lj0g3v0034089, Lj1g3v1786100, Lj1g3v3368860, Lj0g3v0102439, Lj5g3v0528780, Lj3g3v0462350, Lj4g3v0280910, Lj5g3v0868290,
Lj5g3v1015480, Lj4g3v2446220, Lj1g3v4830450, Lj3g3v0258360, Lj3g3v0461570, Lj0g3v0083149, Lj0g3v0189839, Lj6g3v1065840, Lj0g3v0248609, Lj0g3v0109909, Lj0g3v0086759, Lj1g3v2035070, Lj1g3v3313170, Lj0g3v0046669, Lj4g3v0686480, Lj3g3v2664330, Lj5g3v2045380, Lj0g3v0193759, Lj0g3v0118709, Lj3g3v2210430, Lj4g3v0756950, Lj5g3v1176930, Lj0g3v0088929, Lj4g3v2024000, Lj2g3v1172560,
Lj2g3v0146570, Lj0g3v0046559, Lj6g3v1174050, Lj0g3v0273959, Lj5g3v1872950, Lj1g3v3977140, Lj3g3v1112910, Lj0g3v0041999, Lj0g3v0286639, Lj0g3v0213249, Lj1g3v1147580, Lj1g3v3904370, Lj1g3v3904470, Lj0g3v0168969, Lj0g3v0022879, Lj4g3v1152960, Lj0g3v0245439, Lj6g3v0462270, Lj0g3v0032769, Lj1g3v3846980, Lj3g3v1581610, Lj0g3v0198599, Lj2g3v3320840, Lj0g3v0162329, Lj0g3v0167819,
Lj0g3v0178389, Lj1g3v0410100, Lj0g3v0188609, Lj0g3v0014899, Lj1g3v0129000, Lj0g3v0042269, Lj0g3v0210909, Lj1g3v2611640, Lj4g3v1539400, Lj4g3v1303730, Lj0g3v0049749, Lj1g3v3023790, Lj0g3v0265029, Lj0g3v0173539, Lj0g3v0056849, Lj4g3v0298390, Lj1g3v4915280, Lj0g3v0043499, Lj2g3v1623170, Lj3g3v2809100, Lj6g3v0184250, Lj1g3v2370090, Lj0g3v0281119, Lj3g3v2576820, Lj3g3v0937790,
Lj5g3v2246090, Lj3g3v1683560, Lj4g3v2172820, Lj2g3v0635460, Lj3g3v2738610, Lj0g3v0170019, Lj6g3v1333190, Lj0g3v0170849, Lj0g3v0035939, Lj5g3v0614580, Lj1g3v2372400, Lj4g3v2604480, Lj0g3v0058029, Lj0g3v0171749, Lj0g3v0177109, Lj5g3v2258540, Lj3g3v2477610, Lj0g3v0155239, Lj0g3v0068889, Lj0g3v0268539, Lj0g3v0249539, Lj1g3v0414640, Lj0g3v0048889, Lj0g3v0094599, Lj0g3v0106339,
Lj1g3v0318070, Lj2g3v0856440, Lj4g3v1561740, Lj1g3v1363240, Lj6g3v0607200, Lj4g3v1259130, Lj0g3v0089749, Lj0g3v0237069, Lj4g3v2731570, Lj5g3v0875550, Lj2g3v1279990, Lj2g3v0227030, Lj2g3v0813120, Lj1g3v4779480, Lj3g3v0755200, Lj0g3v0094749, Lj5g3v1326730, Lj1g3v0786220, Lj0g3v0046929, Lj3g3v2247040, Lj2g3v0914310, Lj2g3v1252610, Lj1g3v4554530, Lj0g3v0101819, Lj5g3v1004070,
Lj5g3v0615760, Lj0g3v0011309, Lj2g3v1659320, Lj6g3v0183690, Lj0g3v0000269, Lj3g3v2634540, Lj4g3v0423160, Lj0g3v0124809, Lj0g3v0219719, Lj5g3v1498360, Lj4g3v0756970, Lj1g3v1386900, Lj4g3v0620530, Lj3g3v1239920, Lj1g3v2584520, Lj5g3v0087260, Lj4g3v0445400, Lj0g3v0177769, Lj0g3v0043699, Lj1g3v1932840, Lj6g3v2017380, Lj0g3v0165729, Lj3g3v2441710, Lj4g3v1388810, Lj1g3v5060510,
Lj0g3v0047099, Lj4g3v0073530, Lj3g3v1982310, Lj6g3v1162930, Lj0g3v0007509, Lj2g3v1549690, Lj6g3v0437190, Lj1g3v1222570, Lj4g3v0450710, Lj5g3v0529050, Lj0g3v0242619, Lj6g3v0497330, Lj5g3v1864550, Lj6g3v1201410, Lj3g3v1061380, Lj0g3v0024909, Lj5g3v1145130, Lj1g3v1030050, Lj6g3v0857780, Lj1g3v0410060, Lj3g3v2850080, Lj2g3v0766480, Lj0g3v0148609, Lj0g3v0120709, Lj3g3v3261500,
Lj0g3v0159069, Lj6g3v0815740, Lj1g3v2610290, Lj0g3v0281959, Lj0g3v0112749, Lj0g3v0079399, Lj1g3v3580340, Lj4g3v2604030, Lj2g3v0723240, Lj4g3v1273500, Lj2g3v2336350, Lj3g3v2388680, Lj1g3v0898900, Lj3g3v0300640, Lj1g3v2942050, Lj0g3v0116619, Lj5g3v0615370, Lj0g3v0187399, Lj0g3v0024789, Lj0g3v0172189, Lj0g3v0088109, Lj0g3v0073669, Lj2g3v3281270, Lj2g3v0345090, Lj2g3v1802030,
Lj1g3v1220260, Lj0g3v0223919, Lj1g3v4554620, Lj0g3v0256479, Lj1g3v0592090, Lj0g3v0151699, Lj2g3v0167100, Lj6g3v0773910, Lj1g3v0809820, Lj1g3v3458600, Lj6g3v0920400, Lj3g3v2341030, Lj1g3v4955280, Lj6g3v1693560, Lj3g3v3639230, Lj1g3v1442450, Lj0g3v0172769, Lj0g3v0190059, Lj0g3v0117159, Lj2g3v1576460, Lj1g3v0162580, Lj1g3v4695460, Lj0g3v0024019, Lj4g3v0336200, Lj1g3v4753160,
Lj1g3v4528550, Lj3g3v2427540, Lj6g3v0857950, Lj2g3v0704960, Lj6g3v0815880, Lj0g3v0221129, Lj0g3v0236379, Lj1g3v5062710, Lj6g3v0776080, Lj0g3v0003509, Lj4g3v2400860, Lj1g3v1356820, Lj0g3v0019519, Lj3g3v0883710, Lj2g3v0402990, Lj5g3v0586570, Lj0g3v0131109, Lj0g3v0154919, Lj5g3v0855730, Lj4g3v2313620, Lj2g3v0484930, Lj3g3v0966530, Lj6g3v0523840, Lj6g3v1138580, Lj0g3v0268899,
Lj3g3v0420620, Lj0g3v0267829, Lj4g3v1037750, Lj4g3v3114350, Lj0g3v0252009, Lj6g3v0635240, Lj5g3v0626960, Lj0g3v0165169, Lj1g3v4449180, Lj3g3v1541190, Lj0g3v0085629, Lj3g3v1918720, Lj4g3v0136690, Lj1g3v3053660, Lj0g3v0218519, Lj1g3v1638650, Lj0g3v0199509, Lj3g3v2661980, Lj0g3v0253189, Lj5g3v0878250, Lj0g3v0186609, Lj0g3v0040369, Lj0g3v0169869, Lj3g3v0428650, Lj3g3v2330870,
Lj1g3v1638660, Lj0g3v0042479, Lj5g3v2099630, Lj0g3v0219479, Lj0g3v0278659, Lj2g3v2510030, Lj2g3v3339720, Lj0g3v0072709, Lj1g3v2626250, Lj0g3v0035569, Lj0g3v0190349, Lj1g3v1442420, Lj2g3v1196580, Lj4g3v2366230, Lj2g3v1022140, Lj3g3v1297030, Lj0g3v0285999, Lj3g3v1112920, Lj0g3v0035799, Lj4g3v0485390, Lj2g3v0637000, Lj1g3v2264810, Lj0g3v0229039, Lj4g3v2253570, Lj0g3v0154029,
Lj2g3v2088410, Lj5g3v1871840, Lj2g3v0371710, Lj4g3v3061520, Lj0g3v0070729, Lj3g3v2040030, Lj4g3v0575200, Lj5g3v1602230, Lj3g3v3016620, Lj0g3v0185879, Lj0g3v0267259, Lj0g3v0145569, Lj5g3v1129500, Lj5g3v0539660, Lj6g3v2043280, Lj1g3v0013260, Lj0g3v0178979, Lj4g3v0422980, Lj1g3v3218020, Lj5g3v2099750, Lj1g3v1092680, Lj5g3v1814930, Lj5g3v0975580, Lj5g3v1262950, Lj3g3v0668940,
Lj1g3v3835830, Lj3g3v0478010, Lj0g3v0011269, Lj1g3v0318040, Lj3g3v0708190, Lj4g3v1286120, Lj0g3v0036609, Lj4g3v0654210, Lj1g3v3944850, Lj0g3v0242839, Lj0g3v0247099, Lj4g3v0177630, Lj0g3v0043889, Lj2g3v0091190, Lj4g3v1261370, Lj0g3v0056439, Lj0g3v0237899, Lj5g3v1808060, Lj5g3v1359450, Lj5g3v1872910, Lj0g3v0174119, Lj1g3v0052440, Lj5g3v0841060, Lj1g3v3404410, Lj2g3v2001390,
Lj0g3v0078789, Lj3g3v2285490, Lj6g3v1692530, Lj0g3v0192339, Lj2g3v1242300, Lj5g3v1960140, Lj0g3v0043199, Lj6g3v0760230, Lj2g3v0263730, Lj0g3v0058939, Lj0g3v0237779, Lj4g3v0462720, Lj0g3v0231829, Lj0g3v0046719, Lj0g3v0206549, Lj0g3v0104149, Lj5g3v2013820, Lj5g3v0962740, Lj1g3v3078360, Lj5g3v1328770, Lj0g3v0100919, Lj2g3v1403800, Lj4g3v1037740, Lj1g3v2264950, Lj6g3v1392610,
Lj0g3v0026789, Lj1g3v1218980, Lj0g3v0079429, Lj2g3v0301190, Lj0g3v0229369, Lj3g3v1953300, Lj4g3v3113250, Lj3g3v0937670, Lj0g3v0033269, Lj0g3v0141489, Lj0g3v0059799, Lj2g3v1068450, Lj0g3v0146149, Lj0g3v0048429, Lj4g3v0586760, Lj4g3v2172480, Lj6g3v0528450, Lj0g3v0233319, Lj0g3v0143549, Lj0g3v0071949, Lj0g3v0084749, Lj0g3v0206759, Lj3g3v1981280, Lj5g3v1900620, Lj5g3v0855860,
Lj6g3v1092220, Lj6g3v0607170, Lj0g3v0235149, Lj1g3v3392220, Lj1g3v0052320, Lj3g3v2108180, Lj1g3v0112830, Lj2g3v1277710, Lj6g3v0922170, Lj0g3v0151169, Lj3g3v2320570, Lj1g3v0269120, Lj2g3v1837150, Lj3g3v0300630, Lj1g3v4382280, Lj5g3v0711170, Lj0g3v0091599, Lj0g3v0072169, Lj5g3v2045700, Lj0g3v0016939, Lj6g3v0000080, Lj2g3v0265430, Lj0g3v0064509, Lj1g3v0203180, Lj4g3v0338550,
Lj6g3v1965300, Lj1g3v2611390, Lj2g3v1828610, Lj2g3v2087770, Lj0g3v0138019, Lj6g3v0217060, Lj0g3v0105569, Lj5g3v1003420, Lj5g3v1497940, Lj0g3v0117549, Lj4g3v2213650, Lj4g3v2729300, Lj0g3v0169999, Lj1g3v1527350, Lj2g3v3199560, Lj4g3v0654420, Lj0g3v0017469, Lj1g3v3022270, Lj3g3v0460980, Lj0g3v0237169, Lj2g3v0276670, Lj6g3v0778700, Lj0g3v0123789, Lj4g3v1645590, Lj1g3v2315240,
Lj0g3v0032539, Lj0g3v0277669, Lj5g3v2179980, Lj3g3v1953540, Lj0g3v0146499, Lj4g3v2121710, Lj2g3v1980790, Lj0g3v0124079, Lj0g3v0193559, Lj2g3v2771160, Lj0g3v0190959, Lj0g3v0088459, Lj2g3v0462760, Lj5g3v0746920, Lj6g3v1093600, Lj1g3v1316860, Lj1g3v0811910, Lj0g3v0235119, Lj1g3v1779040, Lj4g3v1719710, Lj1g3v1788250, Lj0g3v0244949, Lj0g3v0048009, Lj1g3v2807980, Lj4g3v1896540,
Lj1g3v0244510, Lj0g3v0023209, Lj1g3v2626090, Lj6g3v1315120, Lj4g3v1258030, Lj0g3v0205609, Lj0g3v0220869, Lj0g3v0057189, Lj0g3v0078679, Lj4g3v0496740, Lj2g3v1659280, Lj0g3v0088709, Lj0g3v0174579, Lj4g3v1635220, Lj1g3v2807940, Lj0g3v0003419, Lj0g3v0121029, Lj1g3v2726040, Lj0g3v0081809, Lj0g3v0275079, Lj5g3v2167310, Lj1g3v0593720, Lj0g3v0198059, Lj5g3v0308900, Lj0g3v0279199,
Lj6g3v0156060, Lj0g3v0278139, Lj4g3v2717070, Lj0g3v0166509, Lj0g3v0244149, Lj4g3v2225660, Lj2g3v1483010, Lj5g3v0998900, Lj0g3v0157649, Lj0g3v0263589, Lj0g3v0017079, Lj2g3v3105990, Lj5g3v2166030, Lj5g3v0868250, Lj4g3v0879210, Lj4g3v0473200, Lj0g3v0089399, Lj5g3v1497860, Lj3g3v0139620, Lj3g3v0460970, Lj0g3v0072139, Lj1g3v0112950, Lj6g3v2017500, Lj0g3v0040619, Lj5g3v0724730,
Lj4g3v0340670, Lj4g3v0485680, Lj0g3v0235629, Lj1g3v0984250, Lj0g3v0011229, Lj1g3v3330030, Lj5g3v1600780, Lj1g3v4590870, Lj1g3v3847460, Lj0g3v0079999, Lj0g3v0004999, Lj6g3v1077620, Lj5g3v0868300, Lj3g3v1393800, Lj3g3v3527380, Lj0g3v0097059, Lj0g3v0179289, Lj1g3v2608160, Lj4g3v1107760, Lj3g3v2515470, Lj4g3v0341110, Lj1g3v0589850, Lj3g3v0429550, Lj0g3v0125839, Lj1g3v1183570,
Lj1g3v1357920, Lj6g3v2019730, Lj0g3v0174519, Lj0g3v0037199, Lj1g3v4667920, Lj4g3v1683260, Lj4g3v2378360, Lj0g3v0230429, Lj3g3v1834130, Lj2g3v2573340, Lj1g3v0112740, Lj1g3v3835540, Lj5g3v1866750, Lj1g3v4690380, Lj5g3v1533410, Lj0g3v0020549, Lj4g3v0163990, Lj0g3v0250019, Lj0g3v0041639, Lj3g3v3260410, Lj0g3v0216599, Lj0g3v0150929, Lj3g3v0938080, Lj0g3v0190609, Lj1g3v1912870,
Lj3g3v1340350, Lj0g3v0079489, Lj1g3v1265910, Lj0g3v0186789, Lj6g3v0636340, Lj5g3v0540000, Lj3g3v0381650, Lj1g3v2373540, Lj3g3v1132680, Lj1g3v3903040, Lj0g3v0065419, Lj6g3v0776020, Lj0g3v0060669, Lj6g3v1392500, Lj1g3v4885850, Lj1g3v3608370, Lj0g3v0119059, Lj1g3v2994510, Lj0g3v0278749, Lj1g3v1820900, Lj4g3v3093940, Lj0g3v0126789, Lj1g3v2419710, Lj0g3v0155159, Lj0g3v0179899,
Lj1g3v0416080, Lj0g3v0235459, Lj4g3v0758180, Lj0g3v0147669, Lj2g3v2415010, Lj5g3v1900630, Lj2g3v3007500, Lj0g3v0210819, Lj0g3v0171689, Lj5g3v1412970, Lj0g3v0196599, Lj0g3v0277139, Lj3g3v3689870, Lj0g3v0240519, Lj0g3v0083089, Lj4g3v0200060, Lj3g3v2888470, Lj0g3v0009939, Lj1g3v2977100, Lj0g3v0015629, Lj1g3v1798640, Lj5g3v2288950, Lj3g3v3376500, Lj4g3v1073790, Lj0g3v0060409,
Lj2g3v0690170, Lj2g3v1014370, Lj0g3v0072069, Lj0g3v0111499, Lj0g3v0157299, Lj4g3v1983460, Lj4g3v0633570, Lj0g3v0151759, Lj1g3v4446580, Lj0g3v0271509, Lj1g3v4763940, Lj0g3v0045889, Lj0g3v0043189, Lj1g3v0411310, Lj1g3v2067660, Lj4g3v0879020, Lj0g3v0059319, Lj1g3v3608400, Lj5g3v1208100, Lj0g3v0069659, Lj5g3v1775030, Lj0g3v0282629, Lj0g3v0278669, Lj4g3v1273840, Lj0g3v0208189,
Lj6g3v0528460, Lj4g3v0668010, Lj0g3v0152409, Lj2g3v2878320, Lj1g3v0593700, Lj0g3v0017319, Lj2g3v1438440, Lj0g3v0032279, Lj4g3v0843260, Lj0g3v0058499, Lj2g3v0621180, Lj0g3v0069999, Lj4g3v0254350, Lj6g3v2079230, Lj2g3v1573020, Lj1g3v3768300, Lj4g3v3113970, Lj3g3v1834210, Lj0g3v0282109, Lj6g3v0551660, Lj1g3v1798690, Lj4g3v1597130, Lj1g3v0128840, Lj0g3v0264009, Lj0g3v0090999,
Lj2g3v0300180, Lj3g3v3337640, Lj1g3v3116550, Lj0g3v0217169, Lj2g3v2125470, Lj0g3v0163399, Lj0g3v0049369, Lj3g3v0428720, Lj5g3v0615730, Lj5g3v0868260, Lj1g3v0410090, Lj0g3v0284619, Lj4g3v0669830, Lj2g3v2770050, Lj4g3v2249020, Lj5g3v1207870, Lj3g3v0478220, Lj1g3v3580410, Lj0g3v0156869, Lj4g3v1330360, Lj3g3v2693070, Lj1g3v2143380, Lj2g3v0462730, Lj0g3v0093389, Lj4g3v0336470,
Lj3g3v3553960, Lj1g3v1091250, Lj0g3v0271239, Lj0g3v0104319, Lj6g3v1693540, Lj0g3v0102569, Lj6g3v2006620, Lj1g3v0809690, Lj3g3v0824600, Lj0g3v0241039, Lj5g3v1359430, Lj0g3v0146649, Lj4g3v2020420, Lj2g3v0156860, Lj0g3v0231349, Lj1g3v1206710, Lj2g3v3413300, Lj0g3v0215639, Lj1g3v0604880, Lj0g3v0189659, Lj5g3v1156320, Lj4g3v0120030, Lj2g3v0345130, Lj0g3v0191519, Lj0g3v0073309,
Lj5g3v0614810, Lj1g3v4079420, Lj4g3v0409430, Lj5g3v1176790, Lj0g3v0047059, Lj0g3v0229909, Lj3g3v2693430, Lj0g3v0004079, Lj2g3v0044950, Lj1g3v2143340, Lj4g3v1880540, Lj4g3v0338110, Lj0g3v0225409, Lj0g3v0137139, Lj0g3v0240949, Lj0g3v0064879, Lj0g3v0255379, Lj0g3v0282199, Lj3g3v1101750, Lj2g3v1768560, Lj1g3v4626560, Lj2g3v2002510, Lj6g3v1038810, Lj0g3v0262849, Lj0g3v0004399,
Lj4g3v1200870, Lj0g3v0156569, Lj1g3v4955220, Lj2g3v3223900, Lj5g3v2179920, Lj2g3v2001430, Lj0g3v0015469, Lj3g3v2341020, Lj5g3v0085160, Lj6g3v1931440, Lj0g3v0123559, Lj6g3v1448670, Lj1g3v0415730, Lj1g3v2581020, Lj0g3v0190869, Lj3g3v3690090, Lj1g3v0984110, Lj4g3v1329910, Lj4g3v2289240, Lj2g3v1985350, Lj3g3v0460990, Lj0g3v0265929, Lj0g3v0229919, Lj0g3v0006329, Lj0g3v0225889,
Lj1g3v0526510, Lj0g3v0022019, Lj3g3v2312070, Lj2g3v0332800, Lj2g3v1925720, Lj0g3v0186909, Lj0g3v0121659, Lj0g3v0079459, Lj0g3v0059749, Lj1g3v3329150, Lj1g3v3597270, Lj2g3v1370310, Lj3g3v0129320, Lj1g3v1597990, Lj0g3v0212819, Lj4g3v0137730, Lj4g3v1286180, Lj5g3v2244900, Lj0g3v0043039, Lj2g3v1828590, Lj2g3v1438470, Lj0g3v0254929, Lj0g3v0037949, Lj2g3v1389080, Lj5g3v1700480,
Lj2g3v0632670, Lj4g3v0879180, Lj2g3v1988950, Lj5g3v1156330, Lj4g3v1202180, Lj5g3v2045820, Lj0g3v0163009, Lj3g3v1294660, Lj0g3v0192599, Lj0g3v0175549, Lj1g3v3690080, Lj0g3v0167409, Lj1g3v1385160, Lj5g3v0471390, Lj3g3v3360750, Lj0g3v0045559, Lj1g3v4276570, Lj1g3v0244710, Lj1g3v4752640, Lj5g3v2297870, Lj0g3v0179099, Lj4g3v2785670, Lj3g3v3639020, Lj5g3v0290600, Lj3g3v3527110,
Lj6g3v1116220, Lj1g3v2942030, Lj0g3v0141769, Lj1g3v1527360, Lj6g3v1946460, Lj1g3v4435400.2, Lj3g3v1060150, Lj1g3v3835410, Lj1g3v4484100, Lj0g3v0042639, Lj0g3v0212299, Lj0g3v0005109, Lj6g3v1969170, Lj2g3v1670880, Lj5g3v2182560, Lj0g3v0235859, Lj1g3v4764680, Lj4g3v0280790, Lj1g3v2809280, Lj3g3v1981150, Lj0g3v0263569, Lj4g3v3014590, Lj1g3v0270380, Lj0g3v0235079, Lj4g3v2215150,
Lj3g3v0615880, Lj3g3v0549620, Lj0g3v0022179, Lj0g3v0242799, Lj3g3v0755390, Lj0g3v0124639, Lj3g3v1238810, Lj1g3v0884410, Lj3g3v2719930, Lj0g3v0148869, Lj1g3v0318620, Lj0g3v0140059, Lj0g3v0265259, Lj0g3v0141779, Lj3g3v2735070, Lj0g3v0194349, Lj0g3v0172379, Lj1g3v0414820, Lj4g3v1223770, Lj2g3v2125600, Lj0g3v0219519, Lj4g3v0843280, Lj0g3v0193569, Lj2g3v2088080, Lj0g3v0056789,
Lj2g3v2537500, Lj1g3v1732290, Lj0g3v0195419, Lj0g3v0003049, Lj0g3v0163409, Lj1g3v2124890, Lj1g3v3976130, Lj0g3v0040519, Lj3g3v0599560, Lj3g3v3513440, Lj1g3v4515570, Lj2g3v0249980, Lj2g3v0635370, Lj4g3v0096280, Lj3g3v3666580, Lj2g3v0561170, Lj1g3v1638690, Lj0g3v0280619, Lj4g3v2917640, Lj6g3v0574600, Lj0g3v0231209, Lj4g3v0299440, Lj0g3v0282219, Lj3g3v2920840, Lj6g3v0521690,
Lj4g3v0336680, Lj1g3v4668120, Lj4g3v3015240, Lj3g3v2318350, Lj4g3v1388630, Lj5g3v0975480, Lj6g3v1880040, Lj5g3v0692300, Lj0g3v0014199, Lj1g3v4955180, Lj3g3v1297200, Lj3g3v1571320, Lj1g3v2035100, Lj2g3v1252720, Lj3g3v1038680, Lj5g3v1426460, Lj1g3v1316990, Lj0g3v0215739, Lj0g3v0071519, Lj1g3v1527390, Lj2g3v2586510, Lj4g3v0510080, Lj0g3v0095159, Lj6g3v0727740, Lj3g3v1832020,
Lj0g3v0173419, Lj4g3v0151590, Lj1g3v4538850, Lj1g3v2268340, Lj3g3v2838590, Lj4g3v1682040, Lj3g3v2027310, Lj5g3v1117210, Lj0g3v0183589, Lj0g3v0215909, Lj0g3v0069499, Lj0g3v0090079, Lj5g3v2133650, Lj0g3v0137659, Lj0g3v0205369, Lj0g3v0209789, Lj1g3v2994520, Lj0g3v0229189, Lj1g3v0261830, Lj5g3v1626860, Lj3g3v2542360, Lj4g3v2916480, Lj4g3v0227800, Lj1g3v4741430, Lj1g3v3254660,
Lj1g3v2942040, Lj0g3v0214059, Lj0g3v0162949, Lj3g3v3475640, Lj0g3v0113039, Lj1g3v1486370, Lj6g3v0830410, Lj2g3v2586670, Lj4g3v2139650, Lj0g3v0282419, Lj5g3v1174290, Lj1g3v4690410, Lj5g3v0321370, Lj0g3v0042029, Lj0g3v0192319, Lj3g3v2075880, Lj0g3v0194189, Lj2g3v0000090, Lj1g3v0682850.5, Lj4g3v1334890, Lj4g3v0189920, Lj4g3v2023950, Lj0g3v0279899, Lj1g3v2627530, Lj1g3v3704990,
Lj5g3v1498030, Lj3g3v3336170, Lj0g3v0200319, Lj0g3v0145549, Lj1g3v0095070, Lj5g3v0614680, Lj5g3v1206610, Lj5g3v0875630, Lj1g3v2296390, Lj6g3v1513750, Lj1g3v3137840, Lj0g3v0267399, Lj5g3v0433710, Lj0g3v0261519, Lj0g3v0036519, Lj4g3v1062290, Lj4g3v0496760, Lj5g3v0658330, Lj0g3v0061529, Lj3g3v0965720, Lj5g3v0614570, Lj4g3v2691860, Lj0g3v0265099, Lj4g3v1635340, Lj0g3v0195759,
Lj5g3v1888370, Lj1g3v2940660, Lj0g3v0085249, Lj3g3v2707740, Lj4g3v1215080, Lj3g3v3617830, Lj0g3v0257659, Lj0g3v0212309, Lj2g3v0777400, Lj2g3v3373120, Lj0g3v0006889, Lj1g3v4714080, Lj1g3v2250560, Lj1g3v0785870, Lj5g3v1927250, Lj3g3v2040170, Lj0g3v0206159, Lj0g3v0132479, Lj1g3v1091540, Lj5g3v0962430, Lj1g3v3328680, Lj1g3v2268330, Lj4g3v1314920, Lj4g3v1539390, Lj5g3v2013890,
Lj1g3v1968360, Lj1g3v3458590, Lj0g3v0271109, Lj1g3v4763980, Lj2g3v1034610, Lj0g3v0198219, Lj2g3v0636210, Lj6g3v0933450, Lj5g3v0108670, Lj0g3v0121699, Lj6g3v1078280, Lj2g3v0855260, Lj4g3v0166090, Lj5g3v0868280, Lj1g3v4763810, Lj1g3v1386890, Lj0g3v0133119, Lj1g3v4955140, Lj6g3v1418050, Lj2g3v2843050, Lj3g3v2172640, Lj0g3v0241289, Lj3g3v3337610, Lj3g3v2575520, Lj0g3v0125829,
Lj2g3v0878950, Lj0g3v0091689, Lj6g3v0927460, Lj4g3v2616120, Lj0g3v0151559, Lj3g3v1993830, Lj1g3v2325620, Lj0g3v0044639, Lj0g3v0142839, Lj0g3v0157659, Lj5g3v0876020, Lj6g3v0468520, Lj6g3v0521680, Lj4g3v1881590, Lj1g3v0112590, Lj1g3v3902530, Lj0g3v0266269, Lj2g3v0621360, Lj0g3v0019509, Lj6g3v1078140, Lj6g3v2006280, Lj0g3v0073439, Lj0g3v0241339, Lj0g3v0236889, Lj2g3v2256380,
Lj0g3v0038669, Lj1g3v2659310, Lj3g3v1113550, Lj6g3v0802130, Lj0g3v0241799, Lj0g3v0209389, Lj1g3v1289280, Lj0g3v0045569, Lj2g3v0635230, Lj0g3v0022889, Lj1g3v0052290, Lj2g3v0192050, Lj1g3v0626400, Lj1g3v2671430, Lj1g3v1386870, Lj0g3v0105559, Lj0g3v0205619, Lj0g3v0024329, Lj1g3v1649060, Lj5g3v2045810, Lj0g3v0209039, Lj1g3v2611560, Lj3g3v3639120, Lj1g3v3847240, Lj0g3v0070989,
Lj0g3v0236609, Lj5g3v2266340, Lj5g3v0615470, Lj0g3v0186419, Lj1g3v1376650, Lj4g3v1877090, Lj5g3v1117310, Lj0g3v0069689, Lj1g3v0411390, Lj6g3v0522770, Lj1g3v4752490, Lj0g3v0236159, Lj0g3v0155549, Lj0g3v0139779, Lj0g3v0071119, Lj6g3v1018370, Lj0g3v0270909, Lj4g3v0338010, Lj0g3v0155299, Lj5g3v0962950, Lj0g3v0040889, Lj0g3v0011189, Lj3g3v0306880, Lj2g3v0609770, Lj1g3v1479310,
Lj0g3v0255499, Lj0g3v0118019, Lj0g3v0022669, Lj5g3v0681030, Lj0g3v0098609, Lj3g3v1953310, Lj1g3v3892350, Lj4g3v0448950, Lj0g3v0084529, Lj2g3v2088240, Lj2g3v0621260, Lj4g3v1399880, Lj0g3v0186919, Lj0g3v0156889, Lj3g3v0797320, Lj3g3v0427300, Lj0g3v0190369, Lj0g3v0149119, Lj0g3v0278769, Lj2g3v0781600, Lj1g3v4419860, Lj2g3v0632660, Lj0g3v0261809, Lj2g3v1024080, Lj0g3v0288639,
Lj3g3v1855790, Lj0g3v0178229, Lj2g3v2843540, Lj0g3v0077379, Lj4g3v0985590, Lj1g3v1821070, Lj1g3v3329580, Lj0g3v0120219, Lj3g3v2027040, Lj0g3v0254289, Lj1g3v4579480, Lj1g3v1387020.2, Lj5g3v0855830, Lj0g3v0173339, Lj5g3v0975660, Lj2g3v1828700, Lj4g3v3114800, Lj1g3v3182360, Lj1g3v1548860, Lj6g3v0014540, Lj4g3v0286210, Lj1g3v4435420, Lj1g3v4515970, Lj0g3v0078899, Lj0g3v0037289,
Lj6g3v1693530, Lj2g3v3007450, Lj0g3v0196069, Lj3g3v0463510, Lj0g3v0093959, Lj0g3v0111909, Lj0g3v0079569, Lj2g3v3317710, Lj5g3v0975620, Lj0g3v0175049, Lj3g3v2247160, Lj4g3v1474150, Lj0g3v0085139, Lj1g3v3438960, Lj0g3v0091499, Lj1g3v4579540, Lj2g3v1389300, Lj0g3v0022859, Lj4g3v0119910, Lj1g3v1008830, Lj5g3v0890580, Lj4g3v2325810, Lj1g3v4680350, Lj1g3v4226700, Lj6g3v1239550,
Lj1g3v1787940, Lj2g3v1014250, Lj0g3v0193819, Lj3g3v2995880, Lj2g3v0076290, Lj4g3v0120420, Lj0g3v0171099, Lj6g3v0647520, Lj4g3v0770890, Lj0g3v0158059, Lj4g3v0472860, Lj4g3v0341040, Lj0g3v0095129, Lj4g3v1140610, Lj0g3v0188149, Lj0g3v0174889, Lj0g3v0002449, Lj4g3v0783210, Lj0g3v0274579, Lj0g3v0085319, Lj4g3v2214990, Lj1g3v3964600, Lj4g3v1388950, Lj0g3v0165739, Lj0g3v0067179,
Lj6g3v0920240, Lj4g3v0450150, Lj5g3v0529250, Lj2g3v1144100, Lj6g3v1694970, Lj5g3v1999270, Lj1g3v3609560, Lj5g3v1692530, Lj6g3v2081390, Lj0g3v0066599, Lj1g3v0415170, Lj0g3v0261969, Lj3g3v2706660, Lj0g3v0268529, Lj1g3v2140790, Lj1g3v3446330, Lj2g3v0779480, Lj5g3v2029530, Lj0g3v0062139, Lj1g3v4763540, Lj2g3v1014260, Lj0g3v0202389, Lj5g3v2288870, Lj0g3v0102819, Lj0g3v0205689,
Lj5g3v0817660, Lj0g3v0236719, Lj0g3v0078209, Lj0g3v0049389, Lj0g3v0042039, Lj0g3v0137429, Lj3g3v0075590, Lj0g3v0107689, Lj5g3v1697350, Lj0g3v0082829, Lj0g3v0049269, Lj3g3v1831960, Lj0g3v0141759, Lj0g3v0274759, Lj1g3v4226720, Lj3g3v2576950, Lj0g3v0142549, Lj0g3v0209129, Lj6g3v2218320, Lj5g3v0295920, Lj0g3v0122319, Lj0g3v0134969, Lj0g3v0015049, Lj5g3v1999030, Lj6g3v1915650,
Lj2g3v0635540, Lj4g3v0768580, Lj0g3v0114689, Lj3g3v2664380, Lj0g3v0242069, Lj4g3v0998910, Lj1g3v4752660, Lj0g3v0181479, Lj5g3v1314560, Lj0g3v0145289, Lj0g3v0092179, Lj6g3v0727650, Lj0g3v0004469, Lj3g3v1129030, Lj0g3v0267249, Lj0g3v0187999, Lj2g3v0856500, Lj3g3v1993770, Lj0g3v0089429, Lj0g3v0070459, Lj1g3v0129580, Lj4g3v2581420, Lj3g3v0618230, Lj1g3v2035240, Lj1g3v1479430,
Lj5g3v2297860, Lj0g3v0132079, Lj3g3v3314920, Lj6g3v1618260, Lj6g3v2275230, Lj1g3v0651870, Lj0g3v0195539, Lj0g3v0099789, Lj1g3v1788360, Lj0g3v0101539, Lj0g3v0129589, Lj1g3v0084910, Lj0g3v0257379, Lj0g3v0158419, Lj6g3v0574990, Lj2g3v0205740, Lj0g3v0247899, Lj0g3v0280989, Lj1g3v4763510, Lj4g3v0445490, Lj0g3v0090389, Lj1g3v5034920, Lj3g3v1112990, Lj0g3v0134909, Lj0g3v0020399,
Lj2g3v2029950, Lj2g3v1013060, Lj0g3v0275599, Lj0g3v0240649, Lj0g3v0095469, Lj0g3v0141459, Lj0g3v0260539, Lj1g3v2580910, Lj6g3v2158590, Lj6g3v1077350, Lj0g3v0143609, Lj6g3v1416990, Lj0g3v0161559, Lj1g3v0047820, Lj4g3v2175060, Lj1g3v4790680, Lj0g3v0092059, Lj6g3v0523820, Lj1g3v1077780, Lj1g3v3329710, Lj0g3v0068999, Lj0g3v0244329, Lj1g3v0913220, Lj0g3v0105479, Lj6g3v0440050,
Lj1g3v3404350, Lj6g3v1887980, Lj0g3v0024119, Lj4g3v0758340, Lj6g3v1175100, Lj5g3v1224660, Lj0g3v0209689, Lj0g3v0022839, Lj5g3v0466020, Lj4g3v0072320, Lj4g3v0423150, Lj1g3v0450070, Lj2g3v0286990, Lj0g3v0235759, Lj3g3v3056850, Lj3g3v2388670, Lj5g3v0724630, Lj4g3v1213500, Lj4g3v0793280, Lj4g3v0962200, Lj3g3v0338920, Lj1g3v0084890, Lj3g3v0730310, Lj4g3v0335760, Lj1g3v4647770,
Lj5g3v0841040, Lj3g3v0461940, Lj0g3v0032359, Lj5g3v1208430, Lj2g3v1968210, Lj0g3v0237399, Lj0g3v0143449, Lj2g3v0371440, Lj0g3v0089639, Lj1g3v3716350, Lj2g3v2291660, Lj1g3v4012900, Lj0g3v0116129, Lj6g3v2206940, Lj0g3v0014749, Lj0g3v0122999, Lj4g3v1881600, Lj0g3v0045299, Lj0g3v0070539, Lj1g3v2292800, Lj3g3v2719940, Lj0g3v0252579, Lj0g3v0015589, Lj2g3v0276630, Lj0g3v0134249,
Lj0g3v0075679, Lj5g3v0391460, Lj0g3v0064709, Lj2g3v1549970, Lj0g3v0154619, Lj0g3v0162219, Lj3g3v0488320, Lj3g3v1642120, Lj0g3v0276169, Lj1g3v2071040, Lj1g3v2534900, Lj0g3v0003389, Lj6g3v1753300, Lj6g3v1392490, Lj0g3v0018259, Lj0g3v0230659, Lj0g3v0117829, Lj0g3v0013829, Lj5g3v2057520, Lj1g3v1148650, Lj2g3v0190540, Lj1g3v4093220, Lj0g3v0018629, Lj4g3v1599240, Lj1g3v4515710,
Lj6g3v1077360, Lj6g3v0521560, Lj0g3v0107519, Lj2g3v1267160, Lj1g3v4080440, Lj3g3v0669160, Lj0g3v0218469, Lj1g3v3944870, Lj0g3v0226329, Lj0g3v0043879, Lj0g3v0148549, Lj6g3v1066010, Lj6g3v1382290, Lj3g3v3700150, Lj6g3v2274350, Lj0g3v0245079, Lj3g3v0397190, Lj0g3v0127219, Lj2g3v1172460, Lj3g3v0428500, Lj2g3v1645560, Lj0g3v0020159, Lj6g3v0291920, Lj4g3v0620090, Lj1g3v4955050,
Lj5g3v1602320, Lj3g3v0719880, Lj2g3v1985220, Lj3g3v0966370, Lj0g3v0106149, Lj6g3v1561410, Lj1g3v1363190, Lj0g3v0223069, Lj4g3v0684190, Lj3g3v1642010, Lj1g3v0244410, Lj0g3v0153669, Lj4g3v0014210, Lj5g3v0404930, Lj1g3v0948760, Lj0g3v0164019, Lj0g3v0136679, Lj0g3v0212289, Lj0g3v0220059, Lj4g3v0388260, Lj0g3v0023979, Lj0g3v0076749, Lj0g3v0229149, Lj6g3v1898110, Lj0g3v0184999,
Lj0g3v0050049, Lj4g3v0758010, Lj1g3v2253650, Lj2g3v1155460, Lj0g3v0083059, Lj6g3v1559330, Lj1g3v4918720, Lj5g3v2111990, Lj4g3v2668540, Lj2g3v0092570, Lj0g3v0248969, Lj3g3v3527020, Lj5g3v0900790, Lj2g3v2902520, Lj0g3v0039329, Lj6g3v0184240, Lj4g3v0177470, Lj0g3v0050059, Lj4g3v0119700, Lj0g3v0186689, Lj4g3v0120270, Lj5g3v1208140, Lj3g3v0948300, Lj0g3v0174179, Lj4g3v1635540,
Lj5g3v0878290, Lj0g3v0243629, Lj0g3v0163229, Lj5g3v0724740, Lj3g3v3386650, Lj2g3v0438880, Lj3g3v0950380, Lj6g3v1093290, Lj0g3v0057719, Lj1g3v4763550, Lj0g3v0231439, Lj0g3v0131669, Lj1g3v3330340, Lj4g3v1896180, Lj2g3v0635200, Lj0g3v0243799, Lj0g3v0215359, Lj1g3v2580760, Lj5g3v1014950, Lj3g3v0429240, Lj1g3v1169720, Lj1g3v2862760, Lj0g3v0099579, Lj4g3v1085030, Lj5g3v0308670,
Lj0g3v0220979, Lj0g3v0110629, Lj2g3v2013130, Lj1g3v0841170, Lj5g3v1003550, Lj1g3v2595930, Lj0g3v0275689, Lj5g3v0091590, Lj0g3v0284599, Lj0g3v0059539, Lj2g3v0561080, Lj0g3v0005799, Lj2g3v1644350, Lj0g3v0078829, Lj1g3v4694390, Lj1g3v3218140, Lj0g3v0209239, Lj5g3v1050300, Lj4g3v0768450, Lj4g3v1635450, Lj6g3v1693490, Lj2g3v0156870, Lj1g3v1479510, Lj3g3v1378370, Lj3g3v0423960,
Lj2g3v0483910, Lj5g3v1796930, Lj0g3v0252049, Lj1g3v4959940, Lj1g3v0128890, Lj4g3v3113650, Lj5g3v0746930, Lj2g3v0633870, Lj2g3v2855950, Lj6g3v0919900, Lj2g3v1415060, Lj1g3v0414610, Lj0g3v0149419, Lj1g3v2809420, Lj1g3v4446740, Lj0g3v0288449, Lj2g3v2902420, Lj0g3v0189179, Lj2g3v1729010, Lj0g3v0039269, Lj1g3v4863050, Lj0g3v0016429, Lj1g3v0054690, Lj2g3v1828380, Lj4g3v2692470,
Lj1g3v2627480, Lj1g3v3846880, Lj1g3v4202400, Lj5g3v2113580, Lj6g3v1162880, Lj0g3v0048029, Lj0g3v0141979, Lj1g3v4027090, Lj1g3v3441420, Lj5g3v1062400, Lj0g3v0247119, Lj0g3v0082719, Lj0g3v0152039, Lj0g3v0181259, Lj0g3v0126439, Lj0g3v0199959, Lj0g3v0187649, Lj1g3v2838120, Lj3g3v3689950, Lj0g3v0124369, Lj6g3v1302950, Lj0g3v0278629, Lj1g3v0415740, Lj3g3v1603950, Lj0g3v0269309

Regulon: Lj6g3v0841450 targets
